IMP biosynthesis via de novo pathway in Mycolicibacterium brumae

Class: Purine metabolism. Proteins placed by automatic annotation (unreviewed entries).

Sub-pathway: IMP from 5-formamido-1-(5-phospho-D-ribosyl)imidazole-4-carboxamide
Step 1 of 1: IMP cyclohydrolase (EC 3.5.4.10); phosphoribosylaminoimidazolecarboxamide formyltransferase (EC 2.1.2.3). Genes: purH (CQY22_004475, A0A2G5PF06)
  IMP + H2O = 5-formamido-1-(5-phospho-D-ribosyl)imidazole-4-carboxamide [RHEA:18445]
  (6R)-10-formyltetrahydrofolate + 5-amino-1-(5-phospho-beta-D-ribosyl)imidazole-4-carboxamide = 5-formamido-1-(5-phospho-D-ribosyl)imidazole-4-carboxamide + (6S)-5,6,7,8-tetrahydrofolate [RHEA:22192]

Sub-pathway: N(1)-(5-phospho-D-ribosyl)glycinamide from 5-phospho-alpha-D-ribose 1-diphosphate
Step 1 of 2: amidophosphoribosyltransferase (EC 2.4.2.14). Genes: purF (CQY22_012950, A0A2G5P8F8)
  5-phospho-beta-D-ribosylamine + L-glutamate + diphosphate = 5-phospho-alpha-D-ribose 1-diphosphate + L-glutamine + H2O [RHEA:14905]
Step 2 of 2: phosphoribosylamine--glycine ligase (EC 6.3.4.13). Genes: purD (CQY22_016925, A0A2G5P547)
  5-phospho-beta-D-ribosylamine + glycine + ATP = N(1)-(5-phospho-beta-D-ribosyl)glycinamide + ADP + phosphate + H(+) [RHEA:17453]

Sub-pathway: N(2)-formyl-N(1)-(5-phospho-D-ribosyl)glycinamide from N(1)-(5-phospho-D-ribosyl)glycinamide (10-formyl THF route)
Step 1 of 1: phosphoribosylglycinamide formyltransferase 1 (EC 2.1.2.2). Genes: purN (CQY22_004480, A0A2G5PFK3)
  N(1)-(5-phospho-beta-D-ribosyl)glycinamide + (6R)-10-formyltetrahydrofolate = N(2)-formyl-N(1)-(5-phospho-beta-D-ribosyl)glycinamide + (6S)-5,6,7,8-tetrahydrofolate + H(+) [RHEA:15053]

Sub-pathway: N(2)-formyl-N(1)-(5-phospho-D-ribosyl)glycinamide from N(1)-(5-phospho-D-ribosyl)glycinamide (formate route)
Step 1 of 1: phosphoribosylglycinamide formyltransferase 2 (EC 6.3.1.21). Genes: purT (CQY22_003945, A0A2G5PES1)
  N(1)-(5-phospho-beta-D-ribosyl)glycinamide + formate + ATP = N(2)-formyl-N(1)-(5-phospho-beta-D-ribosyl)glycinamide + ADP + phosphate + H(+) [RHEA:24829]

Sub-pathway: 5-amino-1-(5-phospho-D-ribosyl)imidazole from N(2)-formyl-N(1)-(5-phospho-D-ribosyl)glycinamide
Step 1 of 2: phosphoribosylformylglycinamidine synthase (EC 6.3.5.3). Genes: purS (CQY22_012895, A0A2G5P7M8), purL (CQY22_012935, A0A2G5P7Z1)
  N(2)-formyl-N(1)-(5-phospho-beta-D-ribosyl)glycinamide + L-glutamine + ATP + H2O = 2-formamido-N(1)-(5-O-phospho-beta-D-ribosyl)acetamidine + L-glutamate + ADP + phosphate + H(+) [RHEA:17129]
Step 1 of 2: phosphoribosylformylglycinamidine synthase (EC 6.3.5.3); glutaminase (EC 3.5.1.2). Genes: purQ (CQY22_012900, A0A2G5P7N6)
  N(2)-formyl-N(1)-(5-phospho-beta-D-ribosyl)glycinamide + L-glutamine + ATP + H2O = 2-formamido-N(1)-(5-O-phospho-beta-D-ribosyl)acetamidine + L-glutamate + ADP + phosphate + H(+) [RHEA:17129]
  L-glutamine + H2O = L-glutamate + NH4(+) [RHEA:15889]
Step 2 of 2: phosphoribosylformylglycinamidine cyclo-ligase (EC 6.3.3.1). Genes: purM (CQY22_012955, A0A2G5P7N7)
  2-formamido-N(1)-(5-O-phospho-beta-D-ribosyl)acetamidine + ATP = 5-amino-1-(5-phospho-beta-D-ribosyl)imidazole + ADP + phosphate + H(+) [RHEA:23032]

Sub-pathway: 5-amino-1-(5-phospho-D-ribosyl)imidazole-4-carboxylate from 5-amino-1-(5-phospho-D-ribosyl)imidazole (N5-CAIR route)
Step 1 of 2: 5-(carboxyamino)imidazole ribonucleotide synthase (EC 6.3.4.18). Genes: purK (CQY22_008895, A0A2G5PAY4)
  5-amino-1-(5-phospho-beta-D-ribosyl)imidazole + hydrogencarbonate + ATP = 5-carboxyamino-1-(5-phospho-D-ribosyl)imidazole + ADP + phosphate + 2 H(+) [RHEA:19317]
Step 2 of 2: 5-(carboxyamino)imidazole ribonucleotide mutase (EC 5.4.99.18). Genes: purE (CQY22_008890, A0A2G5PAY9)
  5-carboxyamino-1-(5-phospho-D-ribosyl)imidazole + H(+) = 5-amino-1-(5-phospho-D-ribosyl)imidazole-4-carboxylate [RHEA:13193]

Sub-pathway: 5-amino-1-(5-phospho-D-ribosyl)imidazole-4-carboxamide from 5-amino-1-(5-phospho-D-ribosyl)imidazole-4-carboxylate
Step 1 of 2: phosphoribosylaminoimidazolesuccinocarboxamide synthase (EC 6.3.2.6). Genes: purC (CQY22_016885, A0A2G5P4S1)
  5-amino-1-(5-phospho-D-ribosyl)imidazole-4-carboxylate + L-aspartate + ATP = (2S)-2-[5-amino-1-(5-phospho-beta-D-ribosyl)imidazole-4-carboxamido]succinate + ADP + phosphate + 2 H(+) [RHEA:22628]
Step 2 of 2: adenylosuccinate lyase (EC 4.3.2.2). Genes: CQY22_016900 (A0A2G5P4W2)
  N(6)-(1,2-dicarboxyethyl)-AMP = fumarate + AMP [RHEA:16853]
  (2S)-2-[5-amino-1-(5-phospho-beta-D-ribosyl)imidazole-4-carboxamido]succinate = 5-amino-1-(5-phospho-beta-D-ribosyl)imidazole-4-carboxamide + fumarate [RHEA:23920]

Sub-pathway: formate from 10-formyl-5,6,7,8-tetrahydrofolate
Step 1 of 1: formyltetrahydrofolate deformylase (EC 3.5.1.10). Genes: purU (CQY22_012755, A0A2G5P861)
  (6R)-10-formyltetrahydrofolate + H2O = (6S)-5,6,7,8-tetrahydrofolate + formate + H(+) [RHEA:19833]
